DTDP-L-rhamnose biosynthesis in Martelella lutilitoris

Class: Carbohydrate biosynthesis. Proteins placed by automatic annotation (unreviewed entries).

Member: dTDP-4-dehydrorhamnose 3,5-epimerase (EC 5.1.3.13). Genes: rfbC (FF124_01555, A0A5C4JWI7)
  dTDP-4-dehydro-6-deoxy-alpha-D-glucose = dTDP-4-dehydro-beta-L-rhamnose [RHEA:16969]
Member: dTDP-4-dehydrorhamnose reductase (EC 1.1.1.133). Genes: rfbD (FF124_01545, A0A5C4JWR1)
  dTDP-beta-L-rhamnose + NADP(+) = dTDP-4-dehydro-beta-L-rhamnose + NADPH + H(+) [RHEA:21796]
